Thiamine diphosphate biosynthesis in Flavobacterium defluvii

Class: Cofactor biosynthesis. Proteins placed by automatic annotation (unreviewed entries).

Sub-pathway: thiamine phosphate from 4-amino-2-methyl-5-diphosphomethylpyrimidine and 4-methyl-5-(2-phosphoethyl)-thiazole
Step 1 of 1: thiamine phosphate synthase (EC 2.5.1.3). Genes: thiE (SAMN05443663_101322, A0A1M5F1X2)
  2-(2-carboxy-4-methylthiazol-5-yl)ethyl phosphate + 4-amino-2-methyl-5-(diphosphooxymethyl)pyrimidine + 2 H(+) = thiamine phosphate + CO2 + diphosphate [RHEA:47848]
  4-methyl-5-(2-phosphooxyethyl)-thiazole + 4-amino-2-methyl-5-(diphosphooxymethyl)pyrimidine + H(+) = thiamine phosphate + diphosphate [RHEA:22328]
  2-[(2R,5Z)-2-carboxy-4-methylthiazol-5(2H)-ylidene]ethyl phosphate + 4-amino-2-methyl-5-(diphosphooxymethyl)pyrimidine + 2 H(+) = thiamine phosphate + CO2 + diphosphate [RHEA:47844]

Sub-pathway: thiamine diphosphate from thiamine phosphate
Step 1 of 1: thiamine-phosphate kinase (EC 2.7.4.16). Genes: thiL (SAMN05443663_103310, A0A1M5L9A5)
  thiamine phosphate + ATP = thiamine diphosphate + ADP [RHEA:15913]

Not placed at a step:
Member: phosphomethylpyrimidine synthase (EC 4.1.99.17). Genes: thiC (SAMN05443663_101319, A0A1M5F163)
  5-amino-1-(5-phospho-beta-D-ribosyl)imidazole + S-adenosyl-L-methionine = 4-amino-2-methyl-5-(phosphooxymethyl)pyrimidine + CO + 5'-deoxyadenosine + formate + L-methionine + 3 H(+) [RHEA:24840]
Member: thiazole synthase (EC 2.8.1.10). Genes: thiG (SAMN05443663_101323, A0A1M5F1R5)
  [ThiS sulfur-carrier protein]-C-terminal-Gly-aminoethanethioate + 2-iminoacetate + 1-deoxy-D-xylulose 5-phosphate = [ThiS sulfur-carrier protein]-C-terminal Gly-Gly + 2-[(2R,5Z)-2-carboxy-4-methylthiazol-5(2H)-ylidene]ethyl phosphate + 2 H2O + H(+) [RHEA:26297]
